D-ribose degradation in Austrofundulus limnaeus

Class: Carbohydrate metabolism. Proteins placed by automatic annotation (unreviewed entries).

Sub-pathway: D-ribose 5-phosphate from beta-D-ribopyranose
Step 2 of 2: ribokinase (EC 2.7.1.15). Genes: rbks (A0A2I4BCK6)
  D-ribose + ATP = D-ribose 5-phosphate + ADP + H(+) [RHEA:13697]
